FAD biosynthesis in Streptococcus ictaluri 707-05

Class: Cofactor biosynthesis. Proteins placed by automatic annotation (unreviewed entries).

Sub-pathway: FAD from FMN
Step 1 of 1: FAD synthase (EC 2.7.7.2); riboflavin kinase (EC 2.7.1.26). Genes: ribF (STRIC_1114, G5K2U6)
  FMN + ATP + H(+) = FAD + diphosphate [RHEA:17237]
  riboflavin + ATP = FMN + ADP + H(+) [RHEA:14357]
